Pathway: Amino sugar and nucleotide sugar metabolism - Paraburkholderia sp. SOS3
KEGG pathway para00520
Organism: Paraburkholderia sp. SOS3 (Prokaryotes > Bacteria > Betaproteobacteria > Paraburkholderia)
Derived from the reference map by orthology, which does not show that the pathway is active here.
Only part of this genome's gene assignments is listed here.
Class: Metabolism > Glycan biosynthesis and metabolism

[UDP-MurNAc biosynthesis, Fru-6P => UDP-MurNAc (module M00995, complete in this genome)]
Step 1: D-Fructose 6-phosphate => D-Glucosamine 6-phosphate. L-Glutamine + D-Fructose 6-phosphate <=> L-Glutamate + D-Glucosamine 6-phosphate (R00768, EC 2.6.1.16). Catalysed by glutamine---fructose-6-phosphate transaminase (isomerizing): BTO02_02545, BTO02_16455, BTO02_19615, BTO02_24470.
Step 2: D-Glucosamine 6-phosphate <=> alpha-D-Glucosamine 1-phosphate. alpha-D-Glucosamine 1-phosphate <=> D-Glucosamine 6-phosphate (R02060, EC 5.4.2.10). Catalysed by phosphoglucosamine mutase: BTO02_14975.
Step 3: alpha-D-Glucosamine 1-phosphate => N-Acetyl-alpha-D-glucosamine 1-phosphate. Acetyl-CoA + alpha-D-Glucosamine 1-phosphate <=> CoA + N-Acetyl-alpha-D-glucosamine 1-phosphate (R05332, EC 2.3.1.157). Catalysed by bifunctional UDP-N-acetylglucosamine pyrophosphorylase / glucosamine-1-phosphate N-acetyltransferase: BTO02_19620.
Step 4: N-Acetyl-alpha-D-glucosamine 1-phosphate => UDP-N-acetyl-alpha-D-glucosamine. UTP + N-Acetyl-alpha-D-glucosamine 1-phosphate <=> Diphosphate + UDP-N-acetyl-alpha-D-glucosamine (R00416, EC 2.7.7.23). Catalysed by bifunctional UDP-N-acetylglucosamine pyrophosphorylase / glucosamine-1-phosphate N-acetyltransferase: BTO02_19620.
Step 5: UDP-N-acetyl-alpha-D-glucosamine => UDP-N-acetyl-3-(1-carboxyvinyl)-D-glucosamine. Phosphoenolpyruvate + UDP-N-acetyl-alpha-D-glucosamine <=> UDP-N-acetyl-3-(1-carboxyvinyl)-D-glucosamine + Orthophosphate (R00660, EC 2.5.1.7). Catalysed by UDP-N-acetylglucosamine 1-carboxyvinyltransferase: BTO02_18795.
Step 6: UDP-N-acetyl-3-(1-carboxyvinyl)-D-glucosamine => UDP-N-acetylmuramate. UDP-N-acetylmuramate + NAD+ <=> UDP-N-acetyl-3-(1-carboxyvinyl)-D-glucosamine + NADH + H+ (R03191, EC 1.3.1.98). Catalysed by UDP-N-acetylmuramate dehydrogenase: BTO02_03845. Alternatively: UDP-N-acetylmuramate + NADP+ <=> UDP-N-acetyl-3-(1-carboxyvinyl)-D-glucosamine + NADPH + H+ (R03192, EC 1.3.1.98). Catalysed by UDP-N-acetylmuramate dehydrogenase: BTO02_03845.

[UDP-Glc biosynthesis, Glc => UDP-Glc (module M00549, complete in this genome)]
Step 1: alpha-D-Glucose => alpha-D-Glucose 6-phosphate. ATP + alpha-D-Glucose <=> ADP + alpha-D-Glucose 6-phosphate (R01786, EC 2.7.1.2). Catalysed by glucokinase: BTO02_05230. Alternatively: Polyphosphate + alpha-D-Glucose <=> Polyphosphate + alpha-D-Glucose 6-phosphate (R02189, EC 2.7.1.63). Catalysed by polyphosphate glucokinase: BTO02_16820.
Step 2: alpha-D-Glucose 6-phosphate <=> D-Glucose 1-phosphate. D-Glucose 1-phosphate <=> alpha-D-Glucose 6-phosphate (R00959, EC 5.4.2.2). Catalysed by phosphomannomutase / phosphoglucomutase: BTO02_07230.
Step 3: D-Glucose 1-phosphate <=> UDP-glucose. UTP + D-Glucose 1-phosphate <=> Diphosphate + UDP-glucose (R00289, EC 2.7.7.9). Catalysed by UTP--glucose-1-phosphate uridylyltransferase: BTO02_11900, BTO02_14705, BTO02_23260.

[UDP-MurNAc biosynthesis, anhMurNAc => UDP-MurNAc (module M00996, complete in this genome)]
Step 1: 1,6-Anhydro-N-acetyl-beta-muramate => N-Acetylmuramic acid 6-phosphate. ATP + 1,6-Anhydro-N-acetyl-beta-muramate + H2O <=> ADP + N-Acetylmuramic acid 6-phosphate (R12755, EC 2.7.1.170). Catalysed by anhydro-N-acetylmuramic acid kinase: BTO02_17750.
Step 2: N-Acetylmuramic acid 6-phosphate => N-Acetylmuramate. N-Acetylmuramic acid 6-phosphate + H2O <=> N-Acetylmuramate + Orthophosphate (R11785, EC 3.1.3.105). Catalysed by N-acetyl-D-muramate 6-phosphate phosphatase: BTO02_15735.
Step 3: N-Acetylmuramate => N-Acetylmuramic acid alpha-1-phosphate. N-Acetylmuramate + ATP <=> N-Acetylmuramic acid alpha-1-phosphate + ADP (R11024, EC 2.7.1.221). Catalysed by N-acetylmuramate 1-kinase: BTO02_03080.
Step 4: N-Acetylmuramic acid alpha-1-phosphate => UDP-N-acetylmuramate. N-Acetylmuramic acid alpha-1-phosphate + UTP <=> UDP-N-acetylmuramate + Diphosphate (R11025, EC 2.7.7.99). Catalysed by N-acetyl-alpha-D-muramate 1-phosphate uridylyltransferase: BTO02_03075.

[GDP-Man biosynthesis, Fru-6P => GDP-Man (module M01000, complete in this genome)]
Step 1: D-Fructose 6-phosphate <=> D-Mannose 6-phosphate. D-Mannose 6-phosphate <=> D-Fructose 6-phosphate (R00772, EC 5.3.1.8). Catalysed by mannose-1-phosphate guanylyltransferase / mannose-6-phosphate isomerase: BTO02_11995, BTO02_13175.
Step 2: D-Mannose 6-phosphate <=> D-Mannose 1-phosphate (R01818, EC 5.4.2.8). Catalysed by phosphomannomutase / phosphoglucomutase: BTO02_07230.
Step 3: D-Mannose 1-phosphate <=> GDP-mannose. GTP + D-Mannose 1-phosphate <=> Diphosphate + GDP-mannose (R00885, EC 2.7.7.13). Catalysed by mannose-1-phosphate guanylyltransferase / mannose-6-phosphate isomerase: BTO02_11995, BTO02_13175.

[UDP-Xyl/L-Ara biosynthesis, UDP-Glc => UDP-Xyl => UDP-L-Ala (module M00997, partly present)]
Step 1: UDP-glucose => UDP-glucuronate. UDP-glucose + H2O + 2 NAD+ <=> UDP-glucuronate + 2 NADH + 2 H+ (R00286, EC 1.1.1.22). Catalysed by UDPglucose 6-dehydrogenase: BTO02_11985, BTO02_15660.
Step 2: UDP-glucuronate => UDP-D-xylose. UDP-glucuronate <=> UDP-D-xylose + CO2 (R01384, EC 4.1.1.35). Catalysed by UDP-glucuronate decarboxylase: BTO02_29585.
Step 3: UDP-D-xylose <=> UDP-L-arabinose. Reaction R01473.

[Further reactions]
UDP-glucose <=> UDP-alpha-D-galactose (R00291, EC 5.1.3.2). Catalysed by UDP-glucose 4-epimerase: BTO02_07210.
UDP-N-acetyl-alpha-D-glucosamine <=> UDP-N-acetyl-D-mannosamine (R00420, EC 5.1.3.14). Catalysed by UDP-N-acetylglucosamine 2-epimerase (non-hydrolysing): BTO02_30125.
Chitin => N-Acetyl-D-glucosamine. Chitin + H2O <=> N-Acetyl-D-glucosamine + Chitin (R01206, EC 3.2.1.14). Catalysed by chitinase: BTO02_17220.
N-Acetyl-D-glucosamine 6-phosphate => D-Glucosamine 6-phosphate. N-Acetyl-D-glucosamine 6-phosphate + H2O <=> D-Glucosamine 6-phosphate + Acetate (R02059, EC 3.5.1.25). Catalysed by N-acetylglucosamine-6-phosphate deacetylase: BTO02_02540.
N-Acetyl-D-glucosamine => N-Acetyl-D-glucosamine 6-phosphate. Protein N(pi)-phospho-L-histidine + N-Acetyl-D-glucosamine <=> Protein histidine + N-Acetyl-D-glucosamine 6-phosphate (R05199, EC 2.7.1.193). Catalysed by N-acetylglucosamine PTS system EIICBA or EIICB component: BTO02_02555.
N-Acetyl-D-glucosamine => N-Acetyl-alpha-D-glucosamine 1-phosphate. N-Acetyl-D-glucosamine + ATP <=> N-Acetyl-alpha-D-glucosamine 1-phosphate + ADP (R08968, EC 2.7.1.162, 2.7.1.-). Catalysed by N-acetylmuramate 1-kinase: BTO02_03080.
D-Glucosamine => D-Glucosamine 6-phosphate. ATP + D-Glucosamine <=> ADP + D-Glucosamine 6-phosphate (R01961, EC 2.7.1.8). Catalysed by glucosamine kinase: BTO02_00220.
Chitin => Chitobiose. Chitin + H2O <=> Chitobiose + Chitin (R02334, EC 3.2.1.14). Catalysed by chitinase: BTO02_17220.
Chitobiose => N-Acetyl-D-glucosamine. Chitobiose + H2O <=> 2 N-Acetyl-D-glucosamine (R00022, EC 3.2.1.52). Catalysed by beta-N-acetylhexosaminidase: BTO02_15175.
alpha-D-Glucose 6-phosphate <=> beta-D-Fructose 6-phosphate (R02740, EC 5.3.1.9). Catalysed by glucose-6-phosphate isomerase: BTO02_12210.
alpha-D-Glucose 6-phosphate <=> D-Fructose 6-phosphate (R13199, EC 5.3.1.9). Catalysed by glucose-6-phosphate isomerase: BTO02_12210.
D-Glucose 1-phosphate <=> ADP-glucose. ATP + D-Glucose 1-phosphate <=> Diphosphate + ADP-glucose (R00948, EC 2.7.7.27). Catalysed by glucose-1-phosphate adenylyltransferase: BTO02_13640.
D-Glucose 1-phosphate => dTDP-glucose. dTTP + D-Glucose 1-phosphate <=> Diphosphate + dTDP-glucose (R02328, EC 2.7.7.24). Catalysed by glucose-1-phosphate thymidylyltransferase: BTO02_06940.
D-Mannose => D-Mannose 6-phosphate. Protein N(pi)-phospho-L-histidine + D-Mannose <=> Protein histidine + D-Mannose 6-phosphate (R02630, EC 2.7.1.191). Catalysed by mannose PTS system EIIA component: BTO02_02385.
D-Fructose => D-Fructose 6-phosphate. ATP + D-Fructose <=> ADP + D-Fructose 6-phosphate (R00760, EC 2.7.1.4). Catalysed by fructokinase: BTO02_01870.

[Modules complete in this genome]
UDP-Glc biosynthesis, Glc => UDP-Glc (M00549)
UDP-GlcNAc biosynthesis, prokaryotes, Fru-6P => UDP-GlcNAc (M00909)
UDP-MurNAc biosynthesis, Fru-6P => UDP-MurNAc (M00995)
UDP-MurNAc biosynthesis, anhMurNAc => UDP-MurNAc (M00996)
GDP-Man biosynthesis, Fru-6P => GDP-Man (M01000)
